FMN biosynthesis in Coniella lustricola

Class: Cofactor biosynthesis. Proteins placed by automatic annotation (unreviewed entries).

Sub-pathway: FMN from riboflavin (ATP route)
Step 1 of 1: riboflavin kinase (EC 2.7.1.26). Genes: BD289DRAFT_421309 (A0A2T3AM26)
  riboflavin + ATP = FMN + ADP + H(+) [RHEA:14357]
